Vesicle trafficking > post-Golgi trafficking > vesicle tethering > TRAPP-II complex-specific components > plant-specific component TRIPP
Salvia bowleyana, MapMan bin assignment (PLAZA 5.0)

Identifier: 22.3.4.6.5
Parent bin: Vesicle trafficking > post-Golgi trafficking > vesicle tethering > TRAPP-II complex-specific components

Genes assigned to this bin (2):
- SalBow2G2854
- SalBow2G0733
